Organism: Armillaria gallica. Proteins placed by automatic annotation (unreviewed entries).

Sub-pathway: N-acetyl-alpha-D-glucosamine 1-phosphate from alpha-D-glucosamine 6-phosphate (route I)
Step 1 of 2: glucosamine-phosphate N-acetyltransferase (EC 2.3.1.4). Genes: ARMGADRAFT_936642 (A0A2H3DNN1)
  D-glucosamine 6-phosphate + acetyl-CoA = N-acetyl-D-glucosamine 6-phosphate + CoA + H(+) [RHEA:10292]
Step 2 of 2: phosphoacetylglucosamine mutase (EC 5.4.2.3). Genes: ARMGADRAFT_1007500 (A0A2H3EEN2)
  N-acetyl-alpha-D-glucosamine 1-phosphate = N-acetyl-D-glucosamine 6-phosphate [RHEA:23804]

Sub-pathway: alpha-D-glucosamine 6-phosphate from D-fructose 6-phosphate
Step 1 of 1: glutamine--fructose-6-phosphate transaminase (isomerizing) (EC 2.6.1.16). Genes: ARMGADRAFT_1082925 (A0A2H3D434)
  D-fructose 6-phosphate + L-glutamine = D-glucosamine 6-phosphate + L-glutamate [RHEA:13237]

Not placed at a step:
Other members. Genes: ARMGADRAFT_981741 (A0A2H3E626)

Pathway: UDP-N-acetyl-alpha-D-glucosamine biosynthesis (nucleotide-sugar biosynthesis) in Armillaria gallica.
